L-histidine biosynthesis in Streptomyces prasinopilosus

Class: Amino-acid biosynthesis. Proteins placed by automatic annotation (unreviewed entries).

Sub-pathway: L-histidine from 5-phospho-alpha-D-ribose 1-diphosphate
Step 1 of 9: ATP phosphoribosyltransferase (EC 2.4.2.17). Genes: hisG (SAMN05216505_11740, A0A1G7A549)
  1-(5-phospho-beta-D-ribosyl)-ATP + diphosphate = 5-phospho-alpha-D-ribose 1-diphosphate + ATP [RHEA:18473]
Step 2 of 9: phosphoribosyl-ATP diphosphatase (EC 3.6.1.31). Genes: hisE (SAMN05216505_11741, A0A1G7A5H9)
  1-(5-phospho-beta-D-ribosyl)-ATP + H2O = 1-(5-phospho-beta-D-ribosyl)-5'-AMP + diphosphate + H(+) [RHEA:22828]
Step 3 of 9: phosphoribosyl-AMP cyclohydrolase (EC 3.5.4.19); phosphoribosyl-ATP diphosphatase (EC 3.6.1.31). Genes: hisI (SAMN05216505_101926, A0A1G6K2S2)
  1-(5-phospho-beta-D-ribosyl)-5'-AMP + H2O = 1-(5-phospho-beta-D-ribosyl)-5-[(5-phospho-beta-D-ribosylamino)methylideneamino]imidazole-4-carboxamide [RHEA:20049]
  1-(5-phospho-beta-D-ribosyl)-ATP + H2O = 1-(5-phospho-beta-D-ribosyl)-5'-AMP + diphosphate + H(+) [RHEA:22828]
Step 4 of 9: 1-(5-phosphoribosyl)-5-[(5-phosphoribosylamino)methylideneamino]imidazole-4-carboxamide isomerase (EC 5.3.1.16); phosphoribosylanthranilate isomerase (EC 5.3.1.24). Genes: priA (SAMN05216505_101921, A0A1G6K2E6)
  1-(5-phospho-beta-D-ribosyl)-5-[(5-phospho-beta-D-ribosylamino)methylideneamino]imidazole-4-carboxamide = 5-[(5-phospho-1-deoxy-D-ribulos-1-ylimino)methylamino]-1-(5-phospho-beta-D-ribosyl)imidazole-4-carboxamide [RHEA:15469]
  N-(5-phospho-beta-D-ribosyl)anthranilate = 1-(2-carboxyphenylamino)-1-deoxy-D-ribulose 5-phosphate [RHEA:21540]
Step 5 of 9: imidazole glycerol-phosphate synthase (EC 4.3.2.10). Genes: hisF (SAMN05216505_101923, A0A1G6K2M8)
  5-[(5-phospho-1-deoxy-D-ribulos-1-ylimino)methylamino]-1-(5-phospho-beta-D-ribosyl)imidazole-4-carboxamide + L-glutamine = D-erythro-1-(imidazol-4-yl)glycerol 3-phosphate + 5-amino-1-(5-phospho-beta-D-ribosyl)imidazole-4-carboxamide + L-glutamate + H(+) [RHEA:24793]
Step 5 of 9: imidazole glycerol-phosphate synthase (EC 4.3.2.10); glutaminase (EC 3.5.1.2). Genes: hisH (SAMN05216505_101920, A0A1G6K440)
  5-[(5-phospho-1-deoxy-D-ribulos-1-ylimino)methylamino]-1-(5-phospho-beta-D-ribosyl)imidazole-4-carboxamide + L-glutamine = D-erythro-1-(imidazol-4-yl)glycerol 3-phosphate + 5-amino-1-(5-phospho-beta-D-ribosyl)imidazole-4-carboxamide + L-glutamate + H(+) [RHEA:24793]
  L-glutamine + H2O = L-glutamate + NH4(+) [RHEA:15889]
Step 6 of 9: imidazoleglycerol-phosphate dehydratase (EC 4.2.1.19). Genes: hisB (SAMN05216505_101918, A0A1G6K280)
  D-erythro-1-(imidazol-4-yl)glycerol 3-phosphate = 3-(imidazol-4-yl)-2-oxopropyl phosphate + H2O [RHEA:11040]
Step 7 of 9: histidinol-phosphate transaminase (EC 2.6.1.9). Genes: hisC (SAMN05216505_101917, A0A1G6K306)
  L-histidinol phosphate + 2-oxoglutarate = 3-(imidazol-4-yl)-2-oxopropyl phosphate + L-glutamate [RHEA:23744]
Step 8 of 9: histidinol-phosphatase (EC 3.1.3.15); inositol-phosphate phosphatase (EC 3.1.3.25). Genes: SAMN05216505_11029 (A0A1G6WCP5)
  L-histidinol phosphate + H2O = L-histidinol + phosphate [RHEA:14465]
  a myo-inositol phosphate + H2O = myo-inositol + phosphate [RHEA:24056]
Step 9 of 9: histidinol dehydrogenase (EC 1.1.1.23). Genes: hisD (SAMN05216505_101916, A0A1G6K205)
  L-histidinol + 2 NAD(+) + H2O = L-histidine + 2 NADH + 3 H(+) [RHEA:20641]
